L-arginine biosynthesis in Micromonospora echinofusca

Class: Amino-acid biosynthesis. Proteins placed by automatic annotation (unreviewed entries).

Sub-pathway: N(2)-acetyl-L-ornithine from L-glutamate
Step 1 of 4: amino-acid N-acetyltransferase (EC 2.3.1.1); glutamate N-acetyltransferase (EC 2.3.1.35). Genes: argJ (GA0070610_3451, A0A1C5GC68)
  L-glutamate + acetyl-CoA = N-acetyl-L-glutamate + CoA + H(+) [RHEA:24292]
  N(2)-acetyl-L-ornithine + L-glutamate = N-acetyl-L-glutamate + L-ornithine [RHEA:15349]
Step 2 of 4: acetylglutamate kinase (EC 2.7.2.8). Genes: argB (GA0070610_3450, A0A1C5GBI7)
  N-acetyl-L-glutamate + ATP = N-acetyl-L-glutamyl 5-phosphate + ADP [RHEA:14629]
Step 3 of 4: N-acetyl-gamma-glutamyl-phosphate reductase (EC 1.2.1.38). Genes: argC (GA0070610_3452, A0A1C5GBB9)
  N-acetyl-L-glutamate 5-semialdehyde + phosphate + NADP(+) = N-acetyl-L-glutamyl 5-phosphate + NADPH + H(+) [RHEA:21588]
Step 4 of 4: acetylornithine transaminase (EC 2.6.1.11). Genes: argD (GA0070610_3449, A0A1C5GBL6)
  N(2)-acetyl-L-ornithine + 2-oxoglutarate = N-acetyl-L-glutamate 5-semialdehyde + L-glutamate [RHEA:18049]

Sub-pathway: carbamoyl phosphate from bicarbonate
Step 1 of 1: carbamoyl-phosphate synthase (glutamine-hydrolyzing) (EC 6.3.5.5). Genes: carA (GA0070610_3491, A0A1C5GCA9)
  hydrogencarbonate + L-glutamine + 2 ATP + H2O = carbamoyl phosphate + L-glutamate + 2 ADP + phosphate + 2 H(+) [RHEA:18633]
  L-glutamine + H2O = L-glutamate + NH4(+) [RHEA:15889]
Step 1 of 1: carbamoyl-phosphate synthase (glutamine-hydrolyzing) (EC 6.3.5.5); carbamoyl-phosphate synthase (ammonia) (EC 6.3.4.16). Genes: carB (GA0070610_3490, A0A1C5GBL8)
  hydrogencarbonate + L-glutamine + 2 ATP + H2O = carbamoyl phosphate + L-glutamate + 2 ADP + phosphate + 2 H(+) [RHEA:18633]
  hydrogencarbonate + NH4(+) + 2 ATP = carbamoyl phosphate + 2 ADP + phosphate + 2 H(+) [RHEA:18029]

Sub-pathway: L-arginine from L-ornithine and carbamoyl phosphate
Step 2 of 3: argininosuccinate synthase (EC 6.3.4.5). Genes: argG (GA0070610_1634, A0A1C5G652), argG (GA0070610_3446, A0A1C5GBR2), argG (GA0070610_4956, A0A1C5GFN9)
  L-citrulline + L-aspartate + ATP = 2-(N(omega)-L-arginino)succinate + AMP + diphosphate + H(+) [RHEA:10932]
Step 3 of 3: argininosuccinate lyase (EC 4.3.2.1). Genes: argH (GA0070610_3445, A0A1C5GDC1)
  2-(N(omega)-L-arginino)succinate = fumarate + L-arginine [RHEA:24020]

Not placed at a step:
Other members. Genes: GA0070610_1920 (A0A1C5G7K5), GA0070610_2526 (A0A1C5GAZ0), argR (GA0070610_3447, A0A1C5GBS1)
